# Protein modification > phosphorylation > TKL protein kinase superfamily > protein kinase (CrlRLK1)

Organism: Lolium perenne
Source: MapMan bin assignment (PLAZA 5.0)

Genes assigned to this bin (16):
- V3.Lp_chr1_0G4422
- V3.Lp_chr1_0G5934
- V3.Lp_chr1_0G6132
- V3.Lp_chr1_0G6472
- V3.Lp_chr2_0G12062
- V3.Lp_chr2_0G21306
- V3.Lp_chr2_0G23062
- V3.Lp_chr3_0G2598
- V3.Lp_chr3_0G9424
- V3.Lp_chr3_0G9820
- V3.Lp_chr4_0G19394
- V3.Lp_chr4_0G21096
- V3.Lp_chr4_0G5084
- V3.Lp_chr5_0G18350
- V3.Lp_chr7_0.1G376
- V3.Lp_chr7_0.1G8568

Identifier: 18.4.1.16
Parent bin: Protein modification > phosphorylation > TKL protein kinase superfamily
